Pathway: RNA degradation - Linepithema humile (Argentine ant)
KEGG pathway lhu03018
Organism: Linepithema humile (Argentine ant) (Eukaryotes > Animals > Insects > Hymenoptera)
The steps and any description are KEGG's general ones. This genome's genes are matched to them by orthology.
Class: Genetic Information Processing > Folding, sorting and degradation

Interactions and regulation (reference wiring, genes placed by orthology)
* Key: -> activation, -| inhibition, => induced expression, =| repressed expression, --- binding, -+- dissociation, ..> indirect effect, -/- lost interaction, ... state change.
* PAN2 --- PAN3
* pAbp --- 105679089 [TOB]/105679104 [TOB]/105679197 [TOB]
* pAbp -> PAN3 (binding/association)
* pAbp -> Pop2

Genes
* Dcps (105678394): m7GpppX diphosphatase [K12584; EC 3.6.1.59]
* Naam (105668413): uncharacterized protein Naam [K03679]
* Rrp40 (105667564): exosome complex component RRP40 [K03681]
* 105673624: exosome complex component RRP43-like [K12586]
* 105669948: exosome complex component MTR3 [K12587]
* Rrp42 (105671657): exosome complex exonuclease RRP42 [K12589]
* Ski6 (105677774): exosome complex component RRP41 [K11600]
* Rrp46 (105668716): exosome complex component RRP46 [K12590]
* Rrp45 (105668454): exosome complex component RRP45 [K03678]
* 105671238: pancreatic triacylglycerol lipase [K12591; EC 3.1.13.-]
* Rrp6 (137000600): exosome complex component 10 homolog [K12591; EC 3.1.13.-]
* Mpp6 (105673541): M-phase phosphoprotein 6 [K12593]
* 105671425: terminal nucleotidyltransferase 4B-like isoform X1 [K03514; EC 2.7.7.19]
* Mtr4 (105671997): exosome RNA helicase MTR4 [K12598; EC 5.6.2.6]
* tst (105673731): superkiller complex protein 2 [K12599; EC 5.6.2.6]
* 105668789: superkiller complex protein 3 [K12600]
* 105675022: superkiller complex protein 8 [K12602]
* twin (105678472): CCR4-NOT transcription complex subunit 6-like [K12603; EC 3.1.13.4]
* 137001147: uncharacterized protein isoform X1 [K12603; EC 3.1.13.4]
* Not1 (105667492): CCR4-NOT transcription complex subunit 1 isoform X1 [K12604]
* Rga (105671343): regulator of gene activity isoform X1 [K12605]
* Not3 (105680011): CCR4-NOT transcription complex subunit 3 isoform X1 [K12580]
* Cnot4 (105679638): protein kinase 4 isoform X1 [K10643; EC 2.3.2.27]
* Pop2 (105668504): CCR4-NOT transcription complex subunit 7 [K12581]
* Rcd-1 (105678883): CCR4-NOT transcription complex subunit 9 [K12606]
* Not10 (105667696): CCR4-NOT transcription complex subunit 10 isoform X1 [K12607]
* Rhau (105673936): ATP-dependent DNA/RNA helicase DHX36 isoform X2 [K14442; EC 5.6.2.6]
* 105674636: poly(A)-specific ribonuclease PARN [K01148; EC 3.1.13.4]
* 105675342: pre-piRNA 3'-exonuclease trimmer-like isoform X1 [K01148; EC 3.1.13.4]
* 105679089: protein Tob1-like [K14443]
* 105679104: protein BTG2-like [K14443]
* 105679197: protein BTG3-like [K14443]
* pAbp (105677573): polyadenylate-binding protein 1 [K13126]
* PAN2 (105670986): PAN2-PAN3 deadenylation complex catalytic subunit PAN2 isoform X1 [K12571; EC 3.1.13.4]
* PAN3 (105675845): PAN2-PAN3 deadenylation complex subunit PAN3 isoform X1 [K12572]
* DCP1 (105672796): mRNA-decapping enzyme 1A [K12611; EC 3.-.-.-]
* DCP2 (105671104): m7GpppN-mRNA hydrolase [K12613; EC 3.6.1.62]
* me31B (105670012): ATP-dependent RNA helicase me31b [K12614; EC 5.6.2.7]
* Edc3 (105670907): enhancer of mRNA-decapping protein 3 isoform X2 [K12615]
* Ge-1 (105671030): enhancer of mRNA-decapping protein 4 [K12616]
* Patr-1 (105676542): protein PAT1 homolog 1 [K12617]
* pcm (105674583): 5'-3' exoribonuclease 1 [K12618; EC 3.1.13.-]
* Rat1 (105677838): 5'-3' exoribonuclease 2 homolog isoform X1 [K12619; EC 3.1.13.-]
* LSm1 (105667822): U6 snRNA-associated Sm-like protein LSm1 [K12620]
* 105676625: U6 snRNA-associated Sm-like protein LSm2 [K12621]
* LSm3 (105673106): uncharacterized protein LSm3 [K12622]
* 105677865: U6 snRNA-associated Sm-like protein LSm4 [K12623]
* 105673507: U6 snRNA-associated Sm-like protein LSm5 [K12624]
* 105676206: U6 snRNA-associated Sm-like protein LSm6 [K12625]
* LSm7 (105671212): U6 snRNA-associated Sm-like protein LSm7 [K12626]
* 105672468: U6 snRNA-associated Sm-like protein LSm8 [K12627]
* Eno (105672653): enolase [K01689; EC 4.2.1.11]
* 105679546: enolase-like [K01689; EC 4.2.1.11]
* PNPase (105670521): polyribonucleotide nucleotidyltransferase 1, mitochondrial isoform X1 [K00962; EC 2.7.7.8]
* Pfk (105669537): ATP-dependent 6-phosphofructokinase isoform X1 [K00850; EC 2.7.1.11]
* Hsc70-5 (105676866): heat shock 70 kDa protein cognate 5 [K04043]
* 105672773: heat shock protein 60A [K04077; EC 5.6.1.7]
